Organism: Claviceps purpurea 20.1. Proteins placed by automatic annotation (unreviewed entries).

Other members. Genes: CPUR_00315 (M1VY02), CPUR_03547 (M1W551), CPUR_08161 (M1WIC3)

Pathway: protein sumoylation (protein modification) in Claviceps purpurea 20.1.
